Arginine biosynthesis in Desulforamulus ruminis DSM 2154

Genome GCF_000215085.1 (Clostridia); 10 of 12 orthologous groups present.

- ArgA, N-acetylglutamate synthase (COG1246; EC 2.3.1.1): DESRU_RS02630 (WP_013840579.1, 165 aa), DESRU_RS03725 (WP_013840789.1, 151 aa)
- ArgJ, Glutamate N-acetyltransferase (ornithine transacetylase) (COG1364; EC 2.3.1.1;EC 2.3.1.35): DESRU_RS01815 (WP_013840420.1, 406 aa)
- ArgB, N-acetylglutamate kinase (COG0548; EC 2.7.2.8): DESRU_RS01820 (WP_013840421.1, 285 aa)
- ArgC, N-acetyl-gamma-glutamylphosphate reductase (COG0002; EC 1.2.1.38): DESRU_RS01810 (WP_013840419.1, 346 aa)
- ArgD, Acetylornithine aminotransferase (COG4992; EC 2.6.1.11;EC 2.6.1.17): DESRU_RS01825 (WP_013840422.1, 399 aa), DESRU_RS09145 (WP_013841823.1, 470 aa), DESRU_RS18845 (WP_013843687.1, 396 aa)
- CarA, Carbamoylphosphate synthase small subunit (COG0505; EC 6.3.5.5): DESRU_RS11820 (WP_013842338.1, 371 aa)
- CarB, Carbamoylphosphate synthase large subunit (COG0458; EC 6.3.5.5): DESRU_RS01830 (WP_013840423.1, 1074 aa), DESRU_RS11815 (WP_013842337.1, 1081 aa)
- ArgF, Ornithine carbamoyltransferase (COG0078; EC 2.1.3.3): DESRU_RS01835 (WP_013840424.1, 313 aa)
- ArgG, Argininosuccinate synthase (COG0137; EC 6.3.4.5): DESRU_RS01840 (WP_013840425.1, 401 aa)
- ArgH, Argininosuccinate lyase (COG0165; EC 4.3.2.1): DESRU_RS01845 (WP_013840426.1, 459 aa)
Not found in this genome: ArgD (COG0160), ArgE (COG0624)
